Pathway: Carotenoid biosynthesis - Mesorhizobium jarvisii
KEGG pathway mjr00906
Organism: Mesorhizobium jarvisii (Prokaryotes > Bacteria > Alphaproteobacteria > Mesorhizobium)
The steps and any description are KEGG's general ones. This genome's genes are matched to them by orthology.
Class: Metabolism > Metabolism of terpenoids and polyketides

Reactions:
Geranylgeranyl diphosphate => Prephytoene diphosphate. 2 Geranylgeranyl diphosphate <=> Diphosphate + Prephytoene diphosphate (R02065, EC 2.5.1.32). Catalysed by 15-cis-phytoene synthase: EB229_20645.
Prephytoene diphosphate => 15-cis-Phytoene. Prephytoene diphosphate <=> Diphosphate + 15-cis-Phytoene (R04218, EC 2.5.1.32). Catalysed by 15-cis-phytoene synthase: EB229_20645.
Prephytoene diphosphate => 15-cis-Phytoene. Prephytoene diphosphate <=> all-trans-Phytoene + Diphosphate (R07270, EC 2.5.1.32). Catalysed by 15-cis-phytoene synthase: EB229_20645.
